4-aminobutanoate degradation in Ophiocordyceps unilateralis

Class: Amino-acid degradation. Proteins placed by automatic annotation (unreviewed entries).

Member: succinate-semialdehyde dehydrogenase (NAD(+)) (EC 1.2.1.24); succinate-semialdehyde dehydrogenase [NAD(P)(+)] (EC 1.2.1.16); succinate-semialdehyde dehydrogenase (NADP(+)) (EC 1.2.1.79). Genes: XA68_12770 (A0A2A9PE26)
  succinate semialdehyde + NAD(+) + H2O = succinate + NADH + 2 H(+) [RHEA:13217]
  succinate semialdehyde + NADP(+) + H2O = succinate + NADPH + 2 H(+) [RHEA:13213]
